Metabolic network seed_Seed243230_1 of Deinococcus radiodurans (strain ATCC 13939 / DSM 20539 / JCM 16871 / CCUG 27074 / LMG 4051 / NBRC 15346 / NCIMB 9279 / VKM B-1422 / R1): one group of reactions.

- protoheme ferro-lyase (protoporphyrin-forming) (rxn00224): Protoporphyrin + Fe(2+) <=> heme b + 2 H(+) [cytoplasm]. Genes: peg.1314

Group: Lyases: other lyases (EC 4.99)
